# RNA processing > organelle machinery > RNA modification > C-to-U RNA editing > PPR-type RNA editing factor activities > RNA editing factor (PPME)

Organism: Eucalyptus grandis
Source: MapMan bin assignment (PLAZA 5.0)

Genes assigned to this bin (1):
- LOC104425835 (pentatricopeptide repeat-containing protein At3g18020)

Identifier: 16.11.3.3.4.58
Parent bin: RNA processing > organelle machinery > RNA modification > C-to-U RNA editing > PPR-type RNA editing factor activities
